One subsystem of EMBL GEMs Rhodoferax saidenbachensis DSM 22694, a genome-scale metabolic model of Rhodoferax saidenbachensis DSM 22694: 3 reactions and 2 genes.
The model file names no subsystems; reactions are grouped by the subsystem or pathway that their identifiers have in BiGG, VMH, KEGG or MetaCyc, so a group may be only a fragment of its pathway.

- DCMP + H+ + H2O ⇌ DUMP + Ammonium in the cytosol. DCMP deaminase (EC 3.5.4.12), encoded by WP_076069430.1.
- Cytidine + ITP → CMP + H+ + IDP in the cytosol. ITP:cytidine 5'-phosphotransferase (EC 2.7.1.48), encoded by WP_029709058.1.
- ITP + Uridine → H+ + IDP + UMP in the cytosol. Uridine kinase (ITP:Uridine) (EC 2.7.1.48), encoded by WP_029709058.1.

Genes: WP_076069430.1, WP_029709058.1

Subsystem: Pyrimidine metabolism